# Protein translocation > nucleus > nucleocytoplasmic transport > nuclear pore complex (NPC) > nuclear basket > nucleoporin (NUA)

Organism: Chenopodium quinoa
Source: MapMan bin assignment (PLAZA 5.0)

Genes assigned to this bin (3):
- LOC110693477 (nuclear-pore anchor-like)
- AUR62012541
- LOC110734891 (nuclear-pore anchor-like)

Identifier: 23.5.1.1.5.2
Parent bin: Protein translocation > nucleus > nucleocytoplasmic transport > nuclear pore complex (NPC) > nuclear basket
